Malonyl-CoA biosynthesis in Leishmania panamensis

Class: Lipid metabolism. Proteins placed by automatic annotation (unreviewed entries).

Sub-pathway: malonyl-CoA from acetyl-CoA
Step 1 of 1: biotin carboxylase (EC 6.3.4.14); acetyl-CoA carboxylase (EC 6.4.1.2). Genes: LPMP_312840 (A0A088RXI0)
  N(6)-biotinyl-L-lysyl-[protein] + hydrogencarbonate + ATP = N(6)-carboxybiotinyl-L-lysyl-[protein] + ADP + phosphate + H(+) [RHEA:13501]
  hydrogencarbonate + acetyl-CoA + ATP = malonyl-CoA + ADP + phosphate + H(+) [RHEA:11308]
